Organism: Lachnellula cervina. Proteins placed by automatic annotation (unreviewed entries).

Other members. Genes: LCER1_G009367 (A0A7D8UN45)

Pathway: pyridoxal 5'-phosphate salvage (cofactor metabolism) in Lachnellula cervina.
